Transferases: transferring one-carbon groups (EC 2.1) in the metabolic network rhea_PHANO of Phaeosphaeria nodorum (strain SN15 / ATCC MYA-4574 / FGSC 10173) (Glume blotch fungus) (Parastagonospora nodorum)

- phosphatidylethanolamine N-methyltransferase: S-adenosyl-L-homocysteine + a 1,2-diacyl-sn-glycero-3-phospho-N-methylethanolamine <=> a 1,2-diacyl-sn-glycero-3-phosphoethanolamine + S-adenosyl-L-methionine [generic compartment 1]. Genes: SNOG_13932. EC 2.1.1.17
- tRNA (guanine(37)-N(1))-methyltransferase: guanosine(37) in tRNA + S-adenosyl-L-methionine <=> N(1)-methylguanosine(37) in tRNA + S-adenosyl-L-homocysteine [generic compartment 1]. Genes: SNOG_04291. EC 2.1.1.228
- tRNA (guanine(46)-N(7))-methyltransferase: N(7)-methylguanosine(46) in tRNA + S-adenosyl-L-homocysteine <=> guanosine(46) in tRNA + S-adenosyl-L-methionine [generic compartment 1]. Genes: SNOG_15087. EC 2.1.1.33
- [histone H4]-lysine(20) N-trimethyltransferase: L-lysyl(20)-[histone H4] + 3 S-adenosyl-L-methionine <=> N(6),N(6),N(6)-trimethyl-L-lysyl(20)-[histone H4] + 3 S-adenosyl-L-homocysteine [generic compartment 1]. Genes: SNOG_13760. EC 2.1.1.372
